Organism: Brevundimonas alba. Proteins placed by automatic annotation (unreviewed entries).

Sub-pathway: protoheme from protoporphyrin-IX
Step 1 of 1: protoporphyrin ferrochelatase (EC 4.98.1.1); coproporphyrin ferrochelatase (EC 4.99.1.9). Genes: hemH (GGQ87_000985, A0A7X5YJH1)
  heme b + 2 H(+) = protoporphyrin IX + Fe(2+) [RHEA:22584]
  Fe-coproporphyrin III + 2 H(+) = coproporphyrin III + Fe(2+) [RHEA:49572]

Pathway: protoheme biosynthesis (porphyrin-containing compound metabolism) in Brevundimonas alba.
